# Cysteine and methionine metabolism - Thermus oshimai
KEGG pathway tos00270
Organism: Thermus oshimai (Prokaryotes > Bacteria > Deinococcota > Thermus)
Derived from the reference map by orthology, which does not show that the pathway is active here.
Class: Metabolism > Amino acid metabolism

[Methionine biosynthesis, aspartate => homoserine => methionine (module M00017, complete in this genome)]
Step 1: L-Aspartate => 4-Phospho-L-aspartate. ATP + L-Aspartate <=> ADP + 4-Phospho-L-aspartate (R00480, EC 2.7.2.4). Catalysed by aspartate kinase: Theos_0762.
Step 2: 4-Phospho-L-aspartate => L-Aspartate 4-semialdehyde. L-Aspartate 4-semialdehyde + Orthophosphate + NADP+ <=> 4-Phospho-L-aspartate + NADPH + H+ (R02291, EC 1.2.1.11). Catalysed by aspartate-semialdehyde dehydrogenase: Theos_0771.
Step 3: L-Aspartate 4-semialdehyde <=> L-Homoserine. L-Homoserine + NAD+ <=> L-Aspartate 4-semialdehyde + NADH + H+ (R01773, EC 1.1.1.3). Catalysed by homoserine dehydrogenase: Theos_1819. Alternatively: L-Homoserine + NADP+ <=> L-Aspartate 4-semialdehyde + NADPH + H+ (R01775, EC 1.1.1.3). Catalysed by homoserine dehydrogenase: Theos_1819.
Step 4: L-Homoserine <=> O-Succinyl-L-homoserine. Succinyl-CoA + L-Homoserine <=> CoA + O-Succinyl-L-homoserine (R01777, EC 2.3.1.46). Catalysed by homoserine O-acetyltransferase/O-succinyltransferase: Theos_1075.
Step 5: O-Succinyl-L-homoserine => L-Cystathionine. O-Succinyl-L-homoserine + L-Cysteine <=> L-Cystathionine + Succinate (R03260, EC 2.5.1.48). Catalysed by cystathionine gamma-synthase: Theos_0840.
Step 6: From the product of step 3: L-Homoserine => O-Phospho-L-homoserine. ATP + L-Homoserine <=> ADP + O-Phospho-L-homoserine (R01771, EC 2.7.1.39). Catalysed by homoserine kinase: Theos_1597.
Step 7: O-Phospho-L-homoserine => L-Cystathionine. Reaction R13363. No gene is listed for this step.
Step 8: L-Cystathionine => L-Homocysteine. L-Cystathionine + H2O <=> L-Homocysteine + Ammonia + Pyruvate (R01286, EC 4.4.1.13). Catalysed by cysteine-S-conjugate beta-lyase: Theos_0412.
Step 9: L-Homocysteine => L-Methionine. 5-Methyltetrahydrofolate + L-Homocysteine <=> Tetrahydrofolate + L-Methionine (R00946, EC 2.1.1.13). Catalysed by 5-methyltetrahydrofolate--homocysteine methyltransferase: Theos_1344.

[Further reactions]
L-Methionine => S-Adenosyl-L-methionine. Orthophosphate + Diphosphate + S-Adenosyl-L-methionine <=> ATP + L-Methionine + H2O (R00177, EC 2.5.1.6). Catalysed by S-adenosylmethionine synthetase: Theos_0387.
S-Adenosyl-L-methionine => S-Adenosylmethioninamine. S-Adenosyl-L-methionine + H+ <=> S-Adenosylmethioninamine + CO2 (R00178, EC 4.1.1.50). Catalysed by S-adenosylmethionine decarboxylase: Theos_0601, Theos_1662.
S-Adenosylmethioninamine => 5'-Methylthioadenosine. S-Adenosylmethioninamine + Putrescine <=> 5'-Methylthioadenosine + Spermidine (R01920, EC 2.5.1.16). Catalysed by spermidine synthase: Theos_0600.
5'-Methylthioadenosine => S-Methyl-5-thio-D-ribose 1-phosphate. 5'-Methylthioadenosine + Orthophosphate <=> Adenine + S-Methyl-5-thio-D-ribose 1-phosphate (R01402, EC 2.4.2.28). Catalysed by purine-nucleoside/S-methyl-5'-thioadenosine phosphorylase / adenosine deaminase: Theos_1968.
S-Methyl-5-thio-D-ribose 1-phosphate <=> S-Methyl-5-thio-D-ribulose 1-phosphate (R04420, EC 5.3.1.23). Catalysed by methylthioribose-1-phosphate isomerase: Theos_0800.
S-Ribosyl-L-homocysteine => L-Homocysteine. S-Ribosyl-L-homocysteine <=> (S)-4,5-Dihydroxypentane-2,3-dione + L-Homocysteine (R01291, EC 4.4.1.21). Catalysed by S-ribosylhomocysteine lyase: Theos_0653.
O-Acetyl-L-serine + Hydrogen sulfide => L-Cysteine. O-Acetyl-L-serine + Hydrogen sulfide <=> L-Cysteine + Acetate (R00897, EC 2.5.1.47). Catalysed by cysteine synthase: Theos_2176.
Methanethiol => L-Methionine. O-Acetyl-L-homoserine + Methanethiol <=> L-Methionine + Acetate (R00651, EC 2.5.1.49). Catalysed by O-acetylhomoserine (thiol)-lyase: Theos_1074, Theos_1523.
L-Homoserine => O-Acetyl-L-homoserine. Acetyl-CoA + L-Homoserine <=> CoA + O-Acetyl-L-homoserine (R01776, EC 2.3.1.31). Catalysed by homoserine O-acetyltransferase/O-succinyltransferase: Theos_1075.
O-Acetyl-L-homoserine => L-Homocysteine. O-Acetyl-L-homoserine + Hydrogen sulfide <=> L-Homocysteine + Acetate (R01287, EC 2.5.1.49). Catalysed by O-acetylhomoserine (thiol)-lyase: Theos_1074, Theos_1523.
O-Acetyl-L-homoserine => L-Homocysteine. O-Acetyl-L-homoserine + Thiosulfate + Thioredoxin + H+ <=> L-Homocysteine + Sulfite + Thioredoxin disulfide + Acetate (R02026). Catalysed by cystathionine gamma-synthase: Theos_0840; O-acetylhomoserine (thiol)-lyase: Theos_1074, Theos_1523.
O-Acetyl-L-homoserine => L-Cystathionine. O-Acetyl-L-homoserine + L-Cysteine <=> L-Cystathionine + Acetate (R03217, EC 2.5.1.48). Catalysed by cystathionine gamma-synthase: Theos_0840.
O-Succinyl-L-homoserine => 2-Oxobutanoate. O-Succinyl-L-homoserine + H2O <=> 2-Oxobutanoate + Succinate + Ammonia (R00999, EC 2.5.1.48). Catalysed by cystathionine gamma-synthase: Theos_0840.
2-Oxobutanoate <=> (S)-2-Aminobutanoate. (S)-2-Aminobutanoate + 2-Oxoglutarate <=> 2-Oxobutanoate + L-Glutamate (R10991, EC 2.6.1.42). Catalysed by branched-chain amino acid aminotransferase: Theos_0241.
O-Succinyl-L-homoserine => L-Homocysteine. O-Succinyl-L-homoserine + Hydrogen sulfide <=> L-Homocysteine + Succinate (R01288, EC 2.5.1.48). Catalysed by cystathionine gamma-synthase: Theos_0840.
L-Cysteine <=> Pyruvate. L-Cysteine + H2O <=> Hydrogen sulfide + Pyruvate + Ammonia (R00782, EC 4.4.1.13). Catalysed by cysteine-S-conjugate beta-lyase: Theos_0412.
3-Sulfino-L-alanine => 3-Sulfinylpyruvate. 3-Sulfino-L-alanine + 2-Oxoglutarate <=> 3-Sulfinylpyruvate + L-Glutamate (R02619, EC 2.6.1.1). Catalysed by aspartate aminotransferase: Theos_0196.
Mercaptopyruvate => Pyruvate. Mercaptopyruvate + Thioredoxin <=> Hydrogen sulfide + Pyruvate + Thioredoxin disulfide (R03105, EC 2.8.1.2). Catalysed by thiosulfate/3-mercaptopyruvate sulfurtransferase: Theos_0410, Theos_0907.
L-Cysteine <=> Mercaptopyruvate. L-Cysteine + 2-Oxoglutarate <=> Mercaptopyruvate + Glutamate (R00896, EC 2.6.1.1). Catalysed by aspartate aminotransferase: Theos_0196.
L-Cysteate <=> 3-Sulfopyruvate. L-Cysteate + 2-Oxoglutarate <=> 3-Sulfopyruvate + L-Glutamate (R02433, EC 2.6.1.1). Catalysed by aspartate aminotransferase: Theos_0196.
L-Cystine => Thiocysteine. L-Cystine + H2O <=> Pyruvate + Ammonia + Thiocysteine (R02408, EC 4.4.1.13). Catalysed by cysteine-S-conjugate beta-lyase: Theos_0412.
L-Serine => Dehydroalanine. L-Serine <=> Dehydroalanine + H2O (R00590, EC 4.3.1.17). Catalysed by L-serine dehydratase: Theos_0906, Theos_1411.
3-Phosphonooxypyruvate <=> 3-Phospho-D-glycerate. 3-Phospho-D-glycerate + NAD+ <=> 3-Phosphonooxypyruvate + NADH + H+ (R01513, EC 1.1.1.95). Catalysed by D-3-phosphoglycerate dehydrogenase / 2-oxoglutarate reductase: Theos_0959.
O-Phospho-L-serine => L-Cysteine. O-Phospho-L-serine + Hydrogen sulfide <=> L-Cysteine + Orthophosphate (R07274, EC 2.5.1.47). Catalysed by cysteine synthase: Theos_2176.
(2R)-3-Sulfolactate <=> 3-Sulfopyruvate. (2R)-3-Sulfolactate + NAD+ <=> 3-Sulfopyruvate + NADH + H+ (R07136, EC 1.1.1.37). Catalysed by malate dehydrogenase: Theos_0764.

[Modules complete in this genome]
Methionine biosynthesis, aspartate => homoserine => methionine (M00017)
